Carbon fixation in photosynthetic organisms - Planococcus shixiaomingii
KEGG pathway pshx00710
Organism: Planococcus shixiaomingii (Prokaryotes > Bacteria > Bacilli > Planococcus)
Derived from the reference map by orthology, which does not show that the pathway is active here.
Only part of this genome's gene assignments is listed here.
Class: Metabolism > Energy metabolism

Reductive pentose phosphate cycle (Calvin cycle) (module M00165, partly present):
(1) CO2 + D-Ribulose 1,5-bisphosphate => 3-Phospho-D-glycerate. Reaction R00024.
(2) 3-Phospho-D-glycerate => 3-Phospho-D-glyceroyl phosphate. ATP + 3-Phospho-D-glycerate <=> ADP + 3-Phospho-D-glyceroyl phosphate (R01512, EC 2.7.2.3). Catalysed by phosphoglycerate kinase: QWY21_06220.
(3) 3-Phospho-D-glyceroyl phosphate => D-Glyceraldehyde 3-phosphate. D-Glyceraldehyde 3-phosphate + Orthophosphate + NAD+ <=> 3-Phospho-D-glyceroyl phosphate + NADH + H+ (R01061, EC 1.2.1.12, 1.2.1.59). Catalysed by glyceraldehyde 3-phosphate dehydrogenase (phosphorylating): gap (QWY21_06215); glyceraldehyde-3-phosphate dehydrogenase (NAD(P)+) (phosphorylating): QWY21_07475. Alternatively: D-Glyceraldehyde 3-phosphate + Orthophosphate + NADP+ <=> 3-Phospho-D-glyceroyl phosphate + NADPH + H+ (R01063, EC 1.2.1.59). Catalysed by glyceraldehyde-3-phosphate dehydrogenase (NAD(P)+) (phosphorylating): QWY21_07475.
(4) D-Glyceraldehyde 3-phosphate <=> Glycerone phosphate (R01015, EC 5.3.1.1). Catalysed by triosephosphate isomerase (TIM): tpiA (QWY21_06225).
(5) D-Glyceraldehyde 3-phosphate + Glycerone phosphate => D-Fructose 1,6-bisphosphate. D-Fructose 1,6-bisphosphate <=> Glycerone phosphate + D-Glyceraldehyde 3-phosphate (R01068, EC 4.1.2.13). Catalysed by fructose-bisphosphate aldolase, class I: QWY21_04205; fructose-bisphosphate aldolase, class II: QWY21_15660.
(6) D-Fructose 1,6-bisphosphate => D-Fructose 6-phosphate. D-Fructose 1,6-bisphosphate + H2O <=> D-Fructose 6-phosphate + Orthophosphate (R00762, EC 3.1.3.11). Catalysed by fructose-1,6-bisphosphatase II: glpX (QWY21_15645); fructose-1,6-bisphosphatase III: QWY21_09725.
(7) D-Fructose 6-phosphate + D-Glyceraldehyde 3-phosphate <=> D-Erythrose 4-phosphate + D-Xylulose 5-phosphate (R01067, EC 2.2.1.1). Catalysed by transketolase: tkt (QWY21_12320).
(8) D-Erythrose 4-phosphate + Glycerone phosphate => Sedoheptulose 1,7-bisphosphate. Sedoheptulose 1,7-bisphosphate <=> Glycerone phosphate + D-Erythrose 4-phosphate (R01829, EC 4.1.2.13). Catalysed by fructose-bisphosphate aldolase, class I: QWY21_04205; fructose-bisphosphate aldolase, class II: QWY21_15660.
(9) From the product of step 7: D-Erythrose 4-phosphate + D-Fructose 6-phosphate => Sedoheptulose 7-phosphate + D-Glyceraldehyde 3-phosphate. Sedoheptulose 7-phosphate + D-Glyceraldehyde 3-phosphate <=> D-Erythrose 4-phosphate + D-Fructose 6-phosphate (R08575, EC 2.2.1.2). Catalysed by transaldolase: fsa (QWY21_15655).
(10) From the product of step 8: Sedoheptulose 1,7-bisphosphate => Sedoheptulose 7-phosphate. Reaction R01845.
(11) Sedoheptulose 7-phosphate + D-Glyceraldehyde 3-phosphate <=> D-Ribose 5-phosphate + D-Xylulose 5-phosphate (R01641, EC 2.2.1.1). Catalysed by transketolase: tkt.
(12) D-Ribose 5-phosphate <=> D-Ribulose 5-phosphate (R01056, EC 5.3.1.6). Catalysed by ribose 5-phosphate isomerase A: rpiA (QWY21_18330); ribose 5-phosphate isomerase B: rpiB (QWY21_15605).
(13) From the product of step 11: D-Xylulose 5-phosphate => D-Ribulose 5-phosphate. D-Ribulose 5-phosphate <=> D-Xylulose 5-phosphate (R01529, EC 5.1.3.1). Catalysed by ribulose-phosphate 3-epimerase: rpe (QWY21_12850).
(14) D-Ribulose 5-phosphate => D-Ribulose 1,5-bisphosphate. Reaction R01523.

Further reactions:
- Oxaloacetate => Phosphoenolpyruvate. ATP + Oxaloacetate <=> ADP + Phosphoenolpyruvate + CO2 (R00341, EC 4.1.1.49). Catalysed by phosphoenolpyruvate carboxykinase (ATP): pckA (QWY21_06970).
